Riboflavin biosynthesis in Bordetella genomosp. 11

Class: Cofactor biosynthesis. Proteins placed by automatic annotation (unreviewed entries).

Sub-pathway: 2-hydroxy-3-oxobutyl phosphate from D-ribulose 5-phosphate
Step 1 of 1: 3,4-dihydroxy-2-butanone-4-phosphate synthase (EC 4.1.99.12). Genes: ribB (CAL28_00335, A0A261UWK0), ribB (CAL28_02765, A0A261V2K4)
  D-ribulose 5-phosphate = (2S)-2-hydroxy-3-oxobutyl phosphate + formate + H(+) [RHEA:18457]

Sub-pathway: 5-amino-6-(D-ribitylamino)uracil from GTP
Step 2 of 4: diaminohydroxyphosphoribosylaminopyrimidine deaminase (EC 3.5.4.26); 5-amino-6-(5-phosphoribosylamino)uracil reductase (EC 1.1.1.193). Genes: CAL28_25205 (A0A261UKR6)
  2,5-diamino-6-hydroxy-4-(5-phosphoribosylamino)-pyrimidine + H2O + H(+) = 5-amino-6-(5-phospho-D-ribosylamino)uracil + NH4(+) [RHEA:21868]
  5-amino-6-(5-phospho-D-ribitylamino)uracil + NADP(+) = 5-amino-6-(5-phospho-D-ribosylamino)uracil + NADPH + H(+) [RHEA:17845]

Sub-pathway: riboflavin from 2-hydroxy-3-oxobutyl phosphate and 5-amino-6-(D-ribitylamino)uracil
Step 1 of 2: 6,7-dimethyl-8-ribityllumazine synthase (EC 2.5.1.78). Genes: ribH (CAL28_02770, A0A261UXP4)
  (2S)-2-hydroxy-3-oxobutyl phosphate + 5-amino-6-(D-ribitylamino)uracil = 6,7-dimethyl-8-(1-D-ribityl)lumazine + phosphate + 2 H2O + H(+) [RHEA:26152]
